One subsystem of EMBL GEMs Granulicella pectinivorans DSM 21001, a genome-scale metabolic model of Granulicella pectinivorans DSM 21001: 38 reactions and 20 genes.
The model file names no subsystems; reactions are grouped by the subsystem or pathway that their identifiers have in BiGG, VMH, KEGG or MetaCyc, so a group may be only a fragment of its pathway.

- Acetaldehyde [extracellular space] <-> Acetaldehyde [cytosol]. Acetaldehyde reversible transport, spontaneous (no gene).
- L-Arginine [extracellular space] + H+ [extracellular space] -> L-Arginine [cytosol] + H+ [cytosol]. L arganine reversible transport via proton symport, encoded by WP_089837470.1.
- L-Aspartate [extracellular space] + 2 H+ [extracellular space] -> L-Aspartate [cytosol] + 2 H+ [cytosol]. Aspartate transport via proton symport (2 H), encoded by WP_089838777.1.
- Benzoate [extracellular space] <-> Benzoate [cytosol]. Benzoate transport (diffusion), spontaneous (no gene).
- Choline [extracellular space] + H+ [extracellular space] <-> Choline [cytosol] + H+ [cytosol]. Choline transport via proton symport, no gene assigned.
- CO2 [extracellular space] <-> CO2 [cytosol]. CO2 transporter via diffusion, spontaneous (no gene).
- Deoxycytidine [extracellular space] + H+ [extracellular space] -> Deoxycytidine [cytosol] + H+ [cytosol]. Deoxycytidine transport in via proton symport, encoded by WP_089838372.1.
- H+ [extracellular space] + D-Lactate [extracellular space] <-> H+ [cytosol] + D-Lactate [cytosol]. D lactate transport via proton symport, encoded by WP_089839394.1.
- L-Fucose [extracellular space] + H+ [extracellular space] <-> L-Fucose [cytosol] + H+ [cytosol]. L-fucose transport via proton symport, encoded by WP_089835846.1.
- Fumarate [extracellular space] + 2 H+ [extracellular space] -> Fumarate [cytosol] + 2 H+ [cytosol]. Fumarate transport via proton symport (2 H), encoded by WP_089838777.1.
- D-Glucose [extracellular space] + H+ [extracellular space] -> D-Glucose [cytosol] + H+ [cytosol]. D-glucose transport in via proton symport, encoded by WP_089837186.1 or WP_089843964.1.
- D-Glyceraldehyde [extracellular space] <-> D-Glyceraldehyde [cytosol]. Glyceraldehyde facilitated diffusion, encoded by WP_089837620.1.
- Glycolate [extracellular space] + H+ [extracellular space] <-> Glycolate [cytosol] + H+ [cytosol]. Glycolate transport via proton symport, reversible, encoded by WP_089839394.1.
- Glycerol [cytosol] <-> Glycerol [extracellular space]. Glycerol transport via channel, encoded by WP_089837620.1.
- Reduced glutathione [extracellular space] -> Reduced glutathione [cytosol]. Glutathione transport, no gene assigned.
- Guanine [extracellular space] + H+ [extracellular space] -> Guanine [cytosol] + H+ [cytosol]. Guanine reversible transport via proton symport, encoded by WP_089839274.1.
- H2O [extracellular space] <-> H2O [cytosol]. H2O transport via diffusion, spontaneous (no gene).
- Hydrogen sulfide [extracellular space] <-> Hydrogen sulfide [cytosol]. H2St, spontaneous (no gene).
- H+ [extracellular space] + Hypoxanthine [extracellular space] -> H+ [cytosol] + Hypoxanthine [cytosol]. Hypoxanthine reversible transport via proton symport, encoded by WP_089839274.1.
- H+ [extracellular space] + Indole [extracellular space] <-> H+ [cytosol] + Indole [cytosol]. Indole transport via proton symport, reversible, no gene assigned.
- H+ [extracellular space] + Potassium [extracellular space] -> H+ [cytosol] + Potassium [cytosol]. Potassium reversible transport  via proton symport, encoded by WP_089839916.1.
- H+ [extracellular space] + Lactose [extracellular space] <-> H+ [cytosol] + Lactose [cytosol]. Lactose transport via proton symport, no gene assigned.
- H+ [extracellular space] + L-Lactate [extracellular space] <-> H+ [cytosol] + L-Lactate [cytosol]. L lactate reversible transport via proton symport, encoded by WP_089839394.1 or WP_089842458.1.
- 2 H+ [extracellular space] + L-Malate [extracellular space] -> 2 H+ [cytosol] + L-Malate [cytosol]. Malate transport via proton symport (2 H), encoded by WP_089838777.1.
- Sodium [cytosol] + H+ [extracellular space] -> H+ [cytosol] + Sodium [extracellular space]. Sodium proton antiporter  HNA is 11, encoded by WP_089839286.1.
- Ammonium [extracellular space] <-> Ammonium [cytosol]. Ammonia reversible transport, encoded by WP_089841649.1 (can also be spontaneous).
- O2 [extracellular space] <-> O2 [cytosol]. O2 transport  diffusion, spontaneous (no gene).
- H+ [extracellular space] + Phosphate [extracellular space] <-> H+ [cytosol] + Phosphate [cytosol]. Phosphate reversible transport via symport, encoded by WP_089836217.1.
- Sodium [extracellular space] + (R)-Pantothenate [extracellular space] <-> Sodium [cytosol] + (R)-Pantothenate [cytosol]. Pantothenate sodium symporter, encoded by WP_089835870.1.
- H+ [extracellular space] + L-Proline [extracellular space] <-> H+ [cytosol] + L-Proline [cytosol]. L proline reversible transport via proton symport, encoded by WP_089835467.1 or WP_089841980.1 or WP_089842077.1 or WP_089842894.1.
- Ornithine [cytosol] + Putrescine [extracellular space] <-> Putrescine [cytosol] + Ornithine [extracellular space]. Putrescine/ornithine antiporter, encoded by WP_089839436.1.
- H+ [extracellular space] + Pyruvate [extracellular space] <-> H+ [cytosol] + Pyruvate [cytosol]. Pyruvate transport in via proton symport, encoded by WP_089842458.1.
- Spermidine [cytosol] + H+ [extracellular space] -> H+ [cytosol] + Spermidine [extracellular space]. Spermidine transport out via proton antiport, no gene assigned.
- 2 H+ [extracellular space] + Succinate [extracellular space] -> 2 H+ [cytosol] + Succinate [cytosol]. Succinate transport via proton symport (2 H), encoded by WP_089838777.1.
- H+ [extracellular space] + Succinate [extracellular space] <-> H+ [cytosol] + Succinate [cytosol]. Succinate transport via proton symport, encoded by WP_089838777.1.
- Urea [extracellular space] <-> Urea [cytosol]. Urea transport via facilitate diffusion, encoded by WP_089837620.1.
- H+ [extracellular space] + Uridine [extracellular space] -> H+ [cytosol] + Uridine [cytosol]. Uridine transport in via proton symport, encoded by WP_089838372.1.
- Xanthine [extracellular space] <-> Xanthine [cytosol]. Xanthine reversible transport, no gene assigned.

Subsystem: Transport, extracellular